# RNA processing > pre-mRNA splicing > U12-type-intron-specific minor spliceosome > U11 small nuclear ribonucleoprotein particle (snRNP) > protein factor (U11-48K)

Organism: Triticum turgidum
Source: MapMan bin assignment (PLAZA 5.0)

Genes assigned to this bin (2):
- TRITD2Bv1G137020
- TRITD2Av1G162910

Identifier: 16.2.4.1.2
Parent bin: RNA processing > pre-mRNA splicing > U12-type-intron-specific minor spliceosome > U11 small nuclear ribonucleoprotein particle (snRNP)
